Organism: Mangrovimonas spongiae. Proteins placed by automatic annotation (unreviewed entries).

Sub-pathway: L-histidine from 5-phospho-alpha-D-ribose 1-diphosphate
Step 1 of 9: ATP phosphoribosyltransferase (EC 2.4.2.17). Genes: hisG (EJA19_11575, A0A428JX35)
  1-(5-phospho-beta-D-ribosyl)-ATP + diphosphate = 5-phospho-alpha-D-ribose 1-diphosphate + ATP [RHEA:18473]
Step 3 of 9: phosphoribosyl-AMP cyclohydrolase (EC 3.5.4.19); phosphoribosyl-ATP diphosphatase (EC 3.6.1.31). Genes: hisI (EJA19_11540, A0A3R9MER3)
  1-(5-phospho-beta-D-ribosyl)-5'-AMP + H2O = 1-(5-phospho-beta-D-ribosyl)-5-[(5-phospho-beta-D-ribosylamino)methylideneamino]imidazole-4-carboxamide [RHEA:20049]
  1-(5-phospho-beta-D-ribosyl)-ATP + H2O = 1-(5-phospho-beta-D-ribosyl)-5'-AMP + diphosphate + H(+) [RHEA:22828]
Step 4 of 9: 1-(5-phosphoribosyl)-5-[(5-phosphoribosylamino)methylideneamino]imidazole-4-carboxamide isomerase (EC 5.3.1.16). Genes: hisA (EJA19_11550, A0A3R9NLH1)
  1-(5-phospho-beta-D-ribosyl)-5-[(5-phospho-beta-D-ribosylamino)methylideneamino]imidazole-4-carboxamide = 5-[(5-phospho-1-deoxy-D-ribulos-1-ylimino)methylamino]-1-(5-phospho-beta-D-ribosyl)imidazole-4-carboxamide [RHEA:15469]
Step 5 of 9: imidazole glycerol-phosphate synthase (EC 4.3.2.10). Genes: hisF (EJA19_11545, A0A428JX72)
  5-[(5-phospho-1-deoxy-D-ribulos-1-ylimino)methylamino]-1-(5-phospho-beta-D-ribosyl)imidazole-4-carboxamide + L-glutamine = D-erythro-1-(imidazol-4-yl)glycerol 3-phosphate + 5-amino-1-(5-phospho-beta-D-ribosyl)imidazole-4-carboxamide + L-glutamate + H(+) [RHEA:24793]
Step 5 of 9: imidazole glycerol-phosphate synthase (EC 4.3.2.10); glutaminase (EC 3.5.1.2). Genes: hisH (EJA19_11555, A0A428JX97)
  5-[(5-phospho-1-deoxy-D-ribulos-1-ylimino)methylamino]-1-(5-phospho-beta-D-ribosyl)imidazole-4-carboxamide + L-glutamine = D-erythro-1-(imidazol-4-yl)glycerol 3-phosphate + 5-amino-1-(5-phospho-beta-D-ribosyl)imidazole-4-carboxamide + L-glutamate + H(+) [RHEA:24793]
  L-glutamine + H2O = L-glutamate + NH4(+) [RHEA:15889]
Step 6 of 9: imidazoleglycerol-phosphate dehydratase (EC 4.2.1.19); histidinol-phosphatase (EC 3.1.3.15). Genes: hisB (EJA19_11560, A0A428JWW5)
  D-erythro-1-(imidazol-4-yl)glycerol 3-phosphate = 3-(imidazol-4-yl)-2-oxopropyl phosphate + H2O [RHEA:11040]
  L-histidinol phosphate + H2O = L-histidinol + phosphate [RHEA:14465]
Step 7 of 9: histidinol-phosphate transaminase (EC 2.6.1.9). Genes: hisC (EJA19_11565, A0A428JX53)
  L-histidinol phosphate + 2-oxoglutarate = 3-(imidazol-4-yl)-2-oxopropyl phosphate + L-glutamate [RHEA:23744]
Step 9 of 9: histidinol dehydrogenase (EC 1.1.1.23). Genes: hisD (EJA19_11570, A0A428JWV4)
  L-histidinol + 2 NAD(+) + H2O = L-histidine + 2 NADH + 3 H(+) [RHEA:20641]

Pathway: L-histidine biosynthesis (amino-acid biosynthesis) in Mangrovimonas spongiae.
